Organism: Litorilituus sediminis. Proteins placed by automatic annotation (unreviewed entries).

Member: pyruvate, water dikinase (EC 2.7.9.2). Genes: EMK97_02845 (A0A4P6P133)
  pyruvate + ATP + H2O = phosphoenolpyruvate + AMP + phosphate + 2 H(+) [RHEA:11364]
Member: glucose-6-phosphate isomerase (EC 5.3.1.9). Genes: pgi (EMK97_07170, A0A4P6P5T4), pgi (EMK97_05880, A0A4V0ZFX1)
  alpha-D-glucose 6-phosphate = beta-D-fructose 6-phosphate [RHEA:11816]
Member: triose-phosphate isomerase (EC 5.3.1.1). Genes: tpiA (EMK97_00260, A0A4P6P0C1)
  D-glyceraldehyde 3-phosphate = dihydroxyacetone phosphate [RHEA:18585]
Member: phosphoenolpyruvate carboxykinase (ATP) (EC 4.1.1.49). Genes: pckA (EMK97_09440, A0A4P6P3G5)
  oxaloacetate + ATP = phosphoenolpyruvate + ADP + CO2 [RHEA:18617]

Pathway: gluconeogenesis (carbohydrate biosynthesis) in Litorilituus sediminis.
